Organism: Homo sapiens

Components:
1. NOG (Noggin, UniProt Q13253)
2. MUC16 (Mucin-16, UniProt Q8WXI7)

hu.MAP: huMAP3_03692.1
Evidence: machine learning method evidence used in automatic assertion (ECO:0008004)

Complex: Predicted complex MUC16-NOG
Complex Portal accession: CPX-19443